L-threonine biosynthesis in Undibacterium pigrum

Class: Amino-acid biosynthesis. Proteins placed by automatic annotation (unreviewed entries).

Sub-pathway: L-threonine from L-aspartate
Step 1 of 5: aspartate kinase (EC 2.7.2.4). Genes: DFR42_102427 (A0A318J7W9), DFR42_1011350 (A0A318JKU5)
  L-aspartate + ATP = 4-phospho-L-aspartate + ADP [RHEA:23776]
Step 2 of 5: aspartate-semialdehyde dehydrogenase (EC 1.2.1.11). Genes: asd (DFR42_11113, A0A318J413), asd (DFR42_10156, A0A318JH02)
  L-aspartate 4-semialdehyde + phosphate + NADP(+) = 4-phospho-L-aspartate + NADPH + H(+) [RHEA:24284]
Step 4 of 5: homoserine kinase (EC 2.7.1.39). Genes: thrB (DFR42_103174, A0A318JB25)
  L-homoserine + ATP = O-phospho-L-homoserine + ADP + H(+) [RHEA:13985]

Not placed at a step:
Other members. Genes: DFR42_101485 (A0A318JHN5)
